EMBL GEMs Azorhizobium caulinodans ORS 571: Sulfur metabolism
Organism: Azorhizobium caulinodans ORS 571
4 reactions and 4 genes.
The model file names no subsystems; reactions are grouped by the subsystem or pathway that their identifiers have in BiGG, VMH, KEGG or MetaCyc, so a group may be only a fragment of its pathway.

1. FMNH2 dependent monooxygenase
   Reduced FMN + O2 + Taurine -> Aminoacetaldehyde + FMN + H+ + H2O + Sulfite  (cytosol)
   Genes: WP_012171681.1

2. Aminoacetaldehyde oxidation
   Aminoacetaldehyde + H2O + NAD+ -> Glycine + 2 H+ + NADH  (cytosol)
   Genes: WP_012170445.1

3. Sulfite reductase (NADPH2), EC 1.8.1.2
   5 H+ + 3 NADPH + Sulfite -> 3 H2O + Hydrogen sulfide + 3 NADP+  (cytosol)
   Genes: WP_012169456.1 and WP_043879145.1

4. Metanesulfonate reductase  NADPH2, EC 1.8.2.2
   3 H2O + 3 NADP+ + Methanethiol <-> 4 H+ + Methanesulfonate + 3 NADPH  (cytosol)

Genes: WP_012170445.1, WP_012171681.1, WP_012169456.1, WP_043879145.1